MapMan bin: Protein biosynthesis > organelle machinery > plastidial ribosome > small ribosomal subunit proteome > component psPSRP4
Species: Actinidia chinensis
Database: MapMan bin assignment (PLAZA 5.0)
Identifier: 17.7.2.2.24
Parent bin: Protein biosynthesis > organelle machinery > plastidial ribosome > small ribosomal subunit proteome

Genes assigned to this bin (1):
- Actinidia29691
